Target: Pfdn2
Organism: Rattus norvegicus (translated from human by orthology)
Identifier: B0BN18
Protein name: Prefoldin subunit 2

Regulation collected from pathway and interaction resources:
1. A0A0G2K8Y1 acts on Pfdn2 [CancerCellMap, HPRD, NetPath, PhosphoPoint, SPIKE, Wang; PMID 14743216, 17145710]
2. Myc (Myc proto-oncogene protein) activates Pfdn2 [SPIKE; PMID 17093053]
3. Binding partners, no direction known: A6J311 [HINT, HPRD, IntAct; PMID 14634002, 16876117, 30955883, 33961781, 36493755]; A6JAE1 [HINT, IntAct; PMID 15923622, 33961781, 25036637]; Pfdn5 [HINT, HuRI, IntAct, Lit-BM-17; PMID 30955883, 33961781, 36493755, 25036637, 32296183, 22844532]; Polr3a [HINT, IntAct; PMID 33961781, 25036637]; Rpap3 [HINT, IntAct, Lit-BM-17; PMID 33961781, 25036637, 17643375, 19450687]; Uxt [HINT, IntAct, Lit-BM-17; PMID 33961781, 25036637, 14615539]; Wrap73 [HINT, SPIKE; PMID 17353931, 33961781, 17145710]